Transport in Aeromonas bestiarum (part 2 of 2)
Subsystem of Aeromonas_bestiarum_S23_bc23__testmultiplegenomes_RAST_fbamodel_SEED_model (TheMEMOLab/SalmonMicrobialGenomeAtlas_SMGA), a genome-scale metabolic model of Aeromonas bestiarum. It holds 156 reactions and 244 genes.
The model file names no subsystems; reactions are grouped by the subsystem or pathway that their identifiers have in BiGG, VMH, KEGG or MetaCyc, so a group may be only a fragment of its pathway.

71. D alanine transport via proton symport, EC 2.A.3.1.-
   H+ [extracellular_0] + D-Alanine [extracellular_0] <-> H+ [cytosol_0] + D-Alanine [cytosol_0]
   Genes: Aeromonas_bestiarum_S23_bc23__testmultiplegenomes.RAST.CDS.387

72. K plus importing ATPase, EC 3.6.3.10, 3.6.3.12, 7.2.2.d
   H2O [cytosol_0] + ATP [cytosol_0] + K+ [extracellular_0] -> ADP [cytosol_0] + Phosphate [cytosol_0] + H+ [cytosol_0] + K+ [cytosol_0]
   Genes: Aeromonas_bestiarum_S23_bc23__testmultiplegenomes.RAST.CDS.3654 or Aeromonas_bestiarum_S23_bc23__testmultiplegenomes.RAST.CDS.3656 or Aeromonas_bestiarum_S23_bc23__testmultiplegenomes.RAST.CDS.3653

73. iron (II) transport via diffusion (extracellular to periplasm)
   Fe2+ [cytosol_0] <-> Fe2+ [extracellular_0]
   Genes: Aeromonas_bestiarum_S23_bc23__testmultiplegenomes.RAST.CDS.843

74. Maltose-ABC transport, EC 3.6.3.18, 3.6.3.19, 3.A.1.1.-
   H2O [cytosol_0] + ATP [cytosol_0] + Maltose [extracellular_0] -> ADP [cytosol_0] + Phosphate [cytosol_0] + H+ [cytosol_0] + Maltose [cytosol_0]
   Genes: Aeromonas_bestiarum_S23_bc23__testmultiplegenomes.RAST.CDS.1920 or Aeromonas_bestiarum_S23_bc23__testmultiplegenomes.RAST.CDS.4012 or Aeromonas_bestiarum_S23_bc23__testmultiplegenomes.RAST.CDS.2504 or Aeromonas_bestiarum_S23_bc23__testmultiplegenomes.RAST.CDS.1919 or Aeromonas_bestiarum_S23_bc23__testmultiplegenomes.RAST.CDS.4013 or Aeromonas_bestiarum_S23_bc23__testmultiplegenomes.RAST.CDS.1917 or Aeromonas_bestiarum_S23_bc23__testmultiplegenomes.RAST.CDS.1918

75. Glycine betaine transport via ABC system, EC 3.A.1.12.-
   H2O [cytosol_0] + ATP [cytosol_0] + BET [extracellular_0] -> ADP [cytosol_0] + Phosphate [cytosol_0] + H+ [cytosol_0] + BET [cytosol_0]
   Genes: Aeromonas_bestiarum_S23_bc23__testmultiplegenomes.RAST.CDS.157 or Aeromonas_bestiarum_S23_bc23__testmultiplegenomes.RAST.CDS.155 or Aeromonas_bestiarum_S23_bc23__testmultiplegenomes.RAST.CDS.156

76. Glycine betaine transport via proton symport reversible, EC 2.A.1.6.-
   H+ [extracellular_0] + BET [extracellular_0] <-> H+ [cytosol_0] + BET [cytosol_0]
   Genes: Aeromonas_bestiarum_S23_bc23__testmultiplegenomes.RAST.CDS.3342

77. Alanine Sodium symporter
   L-Alanine [extracellular_0] + Na+ [extracellular_0] -> L-Alanine [cytosol_0] + Na+ [cytosol_0]
   Genes: Aeromonas_bestiarum_S23_bc23__testmultiplegenomes.RAST.CDS.387

78. L-tryptophan transport in via proton symport, EC 2.A.3.1.-
   L-Tryptophan [extracellular_0] + H+ [extracellular_0] <-> L-Tryptophan [cytosol_0] + H+ [cytosol_0]
   Genes: (Aeromonas_bestiarum_S23_bc23__testmultiplegenomes.RAST.CDS.3768 or Aeromonas_bestiarum_S23_bc23__testmultiplegenomes.RAST.CDS.3765) or Aeromonas_bestiarum_S23_bc23__testmultiplegenomes.RAST.CDS.899

79. sulfate transporting ATPase, EC 3.6.3.25
   H2O [cytosol_0] + ATP [cytosol_0] + Sulfate [extracellular_0] -> ADP [cytosol_0] + Phosphate [cytosol_0] + Sulfate [cytosol_0] + H+ [cytosol_0]
   Genes: (Aeromonas_bestiarum_S23_bc23__testmultiplegenomes.RAST.CDS.3126 and Aeromonas_bestiarum_S23_bc23__testmultiplegenomes.RAST.CDS.3125 and Aeromonas_bestiarum_S23_bc23__testmultiplegenomes.RAST.CDS.3128 and Aeromonas_bestiarum_S23_bc23__testmultiplegenomes.RAST.CDS.3124) or Aeromonas_bestiarum_S23_bc23__testmultiplegenomes.RAST.CDS.2447

80. ATP phosphohydrolase ferric ion transporting, EC 3.6.3.30, 7.2.2.e
   H2O [cytosol_0] + ATP [cytosol_0] + fe3 [extracellular_0] -> ADP [cytosol_0] + Phosphate [cytosol_0] + H+ [cytosol_0] + fe3 [cytosol_0]
   Genes: unknown gene

81. Tetradecanoate transport via proton symport
   H+ [extracellular_0] + Myristic acid [extracellular_0] <-> H+ [cytosol_0] + Myristic acid [cytosol_0]
   Genes: Aeromonas_bestiarum_S23_bc23__testmultiplegenomes.RAST.CDS.1530 or Aeromonas_bestiarum_S23_bc23__testmultiplegenomes.RAST.CDS.1529

82. manganese transport in via proton symport, EC 2.A.55.-.-
   Mn2+ [extracellular_0] + H+ [extracellular_0] -> Mn2+ [cytosol_0] + H+ [cytosol_0]
   Genes: Aeromonas_bestiarum_S23_bc23__testmultiplegenomes.RAST.CDS.3014

83. cobalt (Co+2) transport via diffusion (extracellular to periplasm)
   Co2+ [cytosol_0] <-> Co2+ [extracellular_0]
   Genes: Aeromonas_bestiarum_S23_bc23__testmultiplegenomes.RAST.CDS.1666 or Aeromonas_bestiarum_S23_bc23__testmultiplegenomes.RAST.CDS.3204

84. L-methionine S-oxide transport via ABC system
   H2O [cytosol_0] + ATP [cytosol_0] + L-Methionine S-oxide [extracellular_0] -> ADP [cytosol_0] + Phosphate [cytosol_0] + H+ [cytosol_0] + L-Methionine S-oxide [cytosol_0]
   Genes: (Aeromonas_bestiarum_S23_bc23__testmultiplegenomes.RAST.CDS.2803 or Aeromonas_bestiarum_S23_bc23__testmultiplegenomes.RAST.CDS.912) and Aeromonas_bestiarum_S23_bc23__testmultiplegenomes.RAST.CDS.2802

85. Mercury (Hg+2) ABC transporter (periplasm)
   H2O [cytosol_0] + ATP [cytosol_0] + Hg2+ [cytosol_0] -> ADP [cytosol_0] + Phosphate [cytosol_0] + H+ [cytosol_0] + Hg2+ [extracellular_0]
   Genes: Aeromonas_bestiarum_S23_bc23__testmultiplegenomes.RAST.CDS.3813 or Aeromonas_bestiarum_S23_bc23__testmultiplegenomes.RAST.CDS.3100

86. D-malate transport in via proton symport
   H+ [extracellular_0] + D-Malate [extracellular_0] <-> H+ [cytosol_0] + D-Malate [cytosol_0]
   Genes: Aeromonas_bestiarum_S23_bc23__testmultiplegenomes.RAST.CDS.380 or Aeromonas_bestiarum_S23_bc23__testmultiplegenomes.RAST.CDS.994

87. Fe(III)dicitrate-ABC transport, EC 3.6.3.34, 7.2.2.r
   H2O [cytosol_0] + ATP [cytosol_0] + Fe(III)dicitrate [extracellular_0] -> ADP [cytosol_0] + Phosphate [cytosol_0] + H+ [cytosol_0] + Fe(III)dicitrate [cytosol_0]
   Genes: Aeromonas_bestiarum_S23_bc23__testmultiplegenomes.RAST.CDS.1675

88. ATP phosphohydrolase polar amino acid importing, EC 3.6.3.21, 3.A.1.3.-
   H2O [cytosol_0] + ATP [cytosol_0] + L-Arginine [extracellular_0] -> ADP [cytosol_0] + Phosphate [cytosol_0] + L-Arginine [cytosol_0] + H+ [cytosol_0]
   Genes: Aeromonas_bestiarum_S23_bc23__testmultiplegenomes.RAST.CDS.3070 or Aeromonas_bestiarum_S23_bc23__testmultiplegenomes.RAST.CDS.3072 or Aeromonas_bestiarum_S23_bc23__testmultiplegenomes.RAST.CDS.3069 or Aeromonas_bestiarum_S23_bc23__testmultiplegenomes.RAST.CDS.1900 or Aeromonas_bestiarum_S23_bc23__testmultiplegenomes.RAST.CDS.3071

89. arginine/ornithine antiporter (periplasm)
   L-Arginine [extracellular_0] + Ornithine [cytosol_0] <-> L-Arginine [cytosol_0] + Ornithine [extracellular_0]
   Genes: Aeromonas_bestiarum_S23_bc23__testmultiplegenomes.RAST.CDS.3196 or Aeromonas_bestiarum_S23_bc23__testmultiplegenomes.RAST.CDS.3915 or Aeromonas_bestiarum_S23_bc23__testmultiplegenomes.RAST.CDS.726 or Aeromonas_bestiarum_S23_bc23__testmultiplegenomes.RAST.CDS.969 or Aeromonas_bestiarum_S23_bc23__testmultiplegenomes.RAST.CDS.1489 or Aeromonas_bestiarum_S23_bc23__testmultiplegenomes.RAST.CDS.1597

90. ARGt2
   H+ [extracellular_0] + L-Arginine [extracellular_0] <-> L-Arginine [cytosol_0] + H+ [cytosol_0]
   Genes: unknown gene

91. ornithine transport via ABC system, EC 3.6.3.21
   H2O [cytosol_0] + ATP [cytosol_0] + Ornithine [extracellular_0] -> ADP [cytosol_0] + Phosphate [cytosol_0] + Ornithine [cytosol_0] + H+ [cytosol_0]
   Genes: Aeromonas_bestiarum_S23_bc23__testmultiplegenomes.RAST.CDS.1135 or Aeromonas_bestiarum_S23_bc23__testmultiplegenomes.RAST.CDS.1900 or Aeromonas_bestiarum_S23_bc23__testmultiplegenomes.RAST.CDS.1899

92. monosaccharide transporting ATPase, EC 3.6.3.17
   H2O [cytosol_0] + ATP [cytosol_0] + D-Ribose [extracellular_0] -> ADP [cytosol_0] + Phosphate [cytosol_0] + H+ [cytosol_0] + D-Ribose [cytosol_0]
   Genes: Aeromonas_bestiarum_S23_bc23__testmultiplegenomes.RAST.CDS.1354 or Aeromonas_bestiarum_S23_bc23__testmultiplegenomes.RAST.CDS.1353 or Aeromonas_bestiarum_S23_bc23__testmultiplegenomes.RAST.CDS.1356 or Aeromonas_bestiarum_S23_bc23__testmultiplegenomes.RAST.CDS.1355

93. Hypoxanthine ion-coupled transport
   H+ [extracellular_0] + HYXN [extracellular_0] <-> H+ [cytosol_0] + HYXN [cytosol_0]
   Genes: Aeromonas_bestiarum_S23_bc23__testmultiplegenomes.RAST.CDS.1499 or Aeromonas_bestiarum_S23_bc23__testmultiplegenomes.RAST.CDS.3988

94. thiosulfate transport via ABC system, EC 3.6.3.25, 7.3.2.d
   H2O [cytosol_0] + ATP [cytosol_0] + H2S2O3 [extracellular_0] -> ADP [cytosol_0] + Phosphate [cytosol_0] + H+ [cytosol_0] + H2S2O3 [cytosol_0]
   Genes: Aeromonas_bestiarum_S23_bc23__testmultiplegenomes.RAST.CDS.3124 or Aeromonas_bestiarum_S23_bc23__testmultiplegenomes.RAST.CDS.3128

95. maltohexaose transport via ABC system (periplasm)
   H2O [cytosol_0] + ATP [cytosol_0] + Maltohexaose [extracellular_0] -> ADP [cytosol_0] + Phosphate [cytosol_0] + H+ [cytosol_0] + Maltohexaose [cytosol_0]
   Genes: Aeromonas_bestiarum_S23_bc23__testmultiplegenomes.RAST.CDS.2504 or Aeromonas_bestiarum_S23_bc23__testmultiplegenomes.RAST.CDS.1917

96. TYRt6, EC 2.A.3.1.-
   H+ [extracellular_0] + L-Tyrosine [extracellular_0] <-> H+ [cytosol_0] + L-Tyrosine [cytosol_0]
   Genes: Aeromonas_bestiarum_S23_bc23__testmultiplegenomes.RAST.CDS.899 or Aeromonas_bestiarum_S23_bc23__testmultiplegenomes.RAST.CDS.1320

97. Vitamin ABC transport
   H2O [cytosol_0] + ATP [cytosol_0] + Vitamin B12 [extracellular_0] -> ADP [cytosol_0] + Phosphate [cytosol_0] + H+ [cytosol_0] + Vitamin B12 [cytosol_0]
   Genes: Aeromonas_bestiarum_S23_bc23__testmultiplegenomes.RAST.CDS.1863 or Aeromonas_bestiarum_S23_bc23__testmultiplegenomes.RAST.CDS.850 or Aeromonas_bestiarum_S23_bc23__testmultiplegenomes.RAST.CDS.851

98. choline transport via proton symport (periplasm)
   H+ [extracellular_0] + Choline [extracellular_0] <-> H+ [cytosol_0] + Choline [cytosol_0]
   Genes: Aeromonas_bestiarum_S23_bc23__testmultiplegenomes.RAST.CDS.4321

99. Uracil permease, EC 2.A.40.-.-
   H+ [extracellular_0] + Uracil [extracellular_0] <-> H+ [cytosol_0] + Uracil [cytosol_0]
   Genes: Aeromonas_bestiarum_S23_bc23__testmultiplegenomes.RAST.CDS.471 or Aeromonas_bestiarum_S23_bc23__testmultiplegenomes.RAST.CDS.471

100. ATP phosphohydrolase polar amino acid importing, EC 3.6.3.21, 7.4.2.1
   H2O [cytosol_0] + ATP [cytosol_0] + L-Glutamine [extracellular_0] -> ADP [cytosol_0] + Phosphate [cytosol_0] + L-Glutamine [cytosol_0] + H+ [cytosol_0]
   Genes: Aeromonas_bestiarum_S23_bc23__testmultiplegenomes.RAST.CDS.730 or (Aeromonas_bestiarum_S23_bc23__testmultiplegenomes.RAST.CDS.2958 or Aeromonas_bestiarum_S23_bc23__testmultiplegenomes.RAST.CDS.2959)

101. L-glutamine reversible transport via proton symport
   H+ [extracellular_0] + L-Glutamine [extracellular_0] <-> H+ [cytosol_0] + L-Glutamine [cytosol_0]
   Genes: unknown gene

102. Octadecanoate transport via proton symport
   H+ [extracellular_0] + ocdca [extracellular_0] <-> H+ [cytosol_0] + ocdca [cytosol_0]
   Genes: Aeromonas_bestiarum_S23_bc23__testmultiplegenomes.RAST.CDS.1530 or Aeromonas_bestiarum_S23_bc23__testmultiplegenomes.RAST.CDS.1529

103. Methanol diffusion
   Methanol [extracellular_0] <-> Methanol [cytosol_0]
   Genes: unknown gene

104. Potassium uptake, EC 1.A.1.-.-
   K+ [cytosol_0] -> K+ [extracellular_0]
   Genes: Aeromonas_bestiarum_S23_bc23__testmultiplegenomes.RAST.CDS.3277 or Aeromonas_bestiarum_S23_bc23__testmultiplegenomes.RAST.CDS.3276

105. thiamine transport via ABC system, EC 7.6.2.p
   H2O [cytosol_0] + ATP [cytosol_0] + Thiamin [extracellular_0] -> ADP [cytosol_0] + Phosphate [cytosol_0] + H+ [cytosol_0] + Thiamin [cytosol_0]
   Genes: Aeromonas_bestiarum_S23_bc23__testmultiplegenomes.RAST.CDS.2844 and Aeromonas_bestiarum_S23_bc23__testmultiplegenomes.RAST.CDS.2843 and Aeromonas_bestiarum_S23_bc23__testmultiplegenomes.RAST.CDS.2845

106. Thiamine transporter
   H+ [extracellular_0] + Thiamin [extracellular_0] <-> H+ [cytosol_0] + Thiamin [cytosol_0]
   Genes: unknown gene

107. PHEt6, EC 2.A.3.1.-
   L-Phenylalanine [extracellular_0] + H+ [extracellular_0] <-> L-Phenylalanine [cytosol_0] + H+ [cytosol_0]
   Genes: Aeromonas_bestiarum_S23_bc23__testmultiplegenomes.RAST.CDS.899

108. Maltose permease MAL31, EC 2.A.56.-.-
   H+ [extracellular_0] + L-Malate [extracellular_0] <-> H+ [cytosol_0] + L-Malate [cytosol_0]
   Genes: (Aeromonas_bestiarum_S23_bc23__testmultiplegenomes.RAST.CDS.2430 or Aeromonas_bestiarum_S23_bc23__testmultiplegenomes.RAST.CDS.2429) or Aeromonas_bestiarum_S23_bc23__testmultiplegenomes.RAST.CDS.2121 or Aeromonas_bestiarum_S23_bc23__testmultiplegenomes.RAST.CDS.2861

109. Fucose 1-phosphate transport via phosphate antiport
   2 Phosphate [cytosol_0] + L-Fucose 1-phosphate [extracellular_0] <-> 2 Phosphate [extracellular_0] + L-Fucose 1-phosphate [cytosol_0]
   Genes: Aeromonas_bestiarum_S23_bc23__testmultiplegenomes.RAST.CDS.2215

110. adenine transport in via proton symport
   H+ [extracellular_0] + Adenine [extracellular_0] <-> H+ [cytosol_0] + Adenine [cytosol_0]
   Genes: Aeromonas_bestiarum_S23_bc23__testmultiplegenomes.RAST.CDS.2765

111. L-cystine transport via ABC system, EC 3.A.1.3.-
   H2O [cytosol_0] + ATP [cytosol_0] + L-Cystine [extracellular_0] <-> ADP [cytosol_0] + Phosphate [cytosol_0] + H+ [cytosol_0] + L-Cystine [cytosol_0]
   Genes: Aeromonas_bestiarum_S23_bc23__testmultiplegenomes.RAST.CDS.886 or Aeromonas_bestiarum_S23_bc23__testmultiplegenomes.RAST.CDS.885 or Aeromonas_bestiarum_S23_bc23__testmultiplegenomes.RAST.CDS.884

112. ATP phosphohydrolase (disaccharide-importing), EC 3.6.3.18
   H2O [cytosol_0] + ATP [cytosol_0] + Chitobiose [extracellular_0] -> ADP [cytosol_0] + Phosphate [cytosol_0] + H+ [cytosol_0] + Chitobiose [cytosol_0]
   Genes: Aeromonas_bestiarum_S23_bc23__testmultiplegenomes.RAST.CDS.435 or Aeromonas_bestiarum_S23_bc23__testmultiplegenomes.RAST.CDS.439 or Aeromonas_bestiarum_S23_bc23__testmultiplegenomes.RAST.CDS.438 or Aeromonas_bestiarum_S23_bc23__testmultiplegenomes.RAST.CDS.436 or Aeromonas_bestiarum_S23_bc23__testmultiplegenomes.RAST.CDS.437

113. Adenosylcobalamin transport via ABC system (periplasm), EC 3.6.3.33
   H2O [cytosol_0] + ATP [cytosol_0] + Calomide [extracellular_0] -> ADP [cytosol_0] + Phosphate [cytosol_0] + H+ [cytosol_0] + Calomide [cytosol_0]
   Genes: Aeromonas_bestiarum_S23_bc23__testmultiplegenomes.RAST.CDS.850 or Aeromonas_bestiarum_S23_bc23__testmultiplegenomes.RAST.CDS.1863 or Aeromonas_bestiarum_S23_bc23__testmultiplegenomes.RAST.CDS.851

114. D-alanyl-D-alanine (DalaDala) transport via ABC system (periplasm), EC 3.6.3.23
   H2O [cytosol_0] + ATP [cytosol_0] + Ala-Ala [extracellular_0] -> ADP [cytosol_0] + Phosphate [cytosol_0] + H+ [cytosol_0] + Ala-Ala [cytosol_0]
   Genes: Aeromonas_bestiarum_S23_bc23__testmultiplegenomes.RAST.CDS.213 or Aeromonas_bestiarum_S23_bc23__testmultiplegenomes.RAST.CDS.210

115. Chlorideproton antiport
   H+ [cytosol_0] + 2 Cl- [extracellular_0] <-> H+ [extracellular_0] + 2 Cl- [cytosol_0]
   Genes: Aeromonas_bestiarum_S23_bc23__testmultiplegenomes.RAST.CDS.4510

116. riboflavin transport in via proton symport
   H+ [extracellular_0] + Riboflavin [extracellular_0] <-> Riboflavin [cytosol_0] + H+ [cytosol_0]
   Genes: unknown gene

117. Pyridoxal transport
   Pyridoxal [extracellular_0] <-> Pyridoxal [cytosol_0]
   Genes: unknown gene

118. folate transport via proton simport
   Folate [extracellular_0] + H+ [extracellular_0] <-> Folate [cytosol_0] + H+ [cytosol_0]
   Genes: unknown gene

119. L-asparagine transport in via proton symport
   H+ [extracellular_0] + L-Asparagine [extracellular_0] <-> L-Asparagine [cytosol_0] + H+ [cytosol_0]
   Genes: unknown gene

120. Biotin uptake
   BIOT [extracellular_0] + H+ [extracellular_0] <-> H+ [cytosol_0] + BIOT [cytosol_0]
   Genes: unknown gene

121. S adenosylmethionine permease SAM3
   S-Adenosyl-L-methionine [extracellular_0] + H+ [extracellular_0] <-> S-Adenosyl-L-methionine [cytosol_0] + H+ [cytosol_0]
   Genes: unknown gene

122. L-cysteine reversible transport via proton symport
   L-Cysteine [extracellular_0] + H+ [extracellular_0] <-> L-Cysteine [cytosol_0] + H+ [cytosol_0]
   Genes: unknown gene

123. Nicotinate transport Plasma membrane
   Niacin [extracellular_0] <-> Niacin [cytosol_0]
   Genes: unknown gene

124. glycine transport in/out via proton symport, EC 2.A.3.1.-
   Glycine [extracellular_0] + H+ [extracellular_0] <-> H+ [cytosol_0] + Glycine [cytosol_0]
   Genes: unknown gene

125. THRt2
   H+ [extracellular_0] + L-Threonine [extracellular_0] <-> H+ [cytosol_0] + L-Threonine [cytosol_0]
   Genes: unknown gene

126. Copper transporting ATPase, EC 3.6.3.-, 3.6.3.4, 3.A.3.-.-
   H2O [cytosol_0] + ATP [cytosol_0] + Cu2+ [cytosol_0] -> ADP [cytosol_0] + Phosphate [cytosol_0] + Cu2+ [extracellular_0] + H+ [cytosol_0]
   Genes: Aeromonas_bestiarum_S23_bc23__testmultiplegenomes.RAST.CDS.3100 or Aeromonas_bestiarum_S23_bc23__testmultiplegenomes.RAST.CDS.3813 or Aeromonas_bestiarum_S23_bc23__testmultiplegenomes.RAST.CDS.1365

127. Copper transport via ABC system
   H2O [cytosol_0] + ATP [cytosol_0] + Cu2+ [extracellular_0] -> ADP [cytosol_0] + Phosphate [cytosol_0] + Cu2+ [cytosol_0] + H+ [cytosol_0]
   Genes: Aeromonas_bestiarum_S23_bc23__testmultiplegenomes.RAST.CDS.1365 or Aeromonas_bestiarum_S23_bc23__testmultiplegenomes.RAST.CDS.3813 or Aeromonas_bestiarum_S23_bc23__testmultiplegenomes.RAST.CDS.3100

128. Na plus Proline L symporter
   L-Proline [extracellular_0] + Na+ [extracellular_0] <-> L-Proline [cytosol_0] + Na+ [cytosol_0]
   Genes: Aeromonas_bestiarum_S23_bc23__testmultiplegenomes.RAST.CDS.4444

129. L-proline transport via diffusion (extracellular to periplasm)
   L-Proline [cytosol_0] -> L-Proline [extracellular_0]
   Genes: Aeromonas_bestiarum_S23_bc23__testmultiplegenomes.RAST.CDS.3342

130. nonpolar amino acid transporting ATPase, EC 3.6.3.22
   H2O [cytosol_0] + ATP [cytosol_0] + L-Proline [extracellular_0] -> ADP [cytosol_0] + Phosphate [cytosol_0] + H+ [cytosol_0] + L-Proline [cytosol_0]
   Genes: Aeromonas_bestiarum_S23_bc23__testmultiplegenomes.RAST.CDS.155 or Aeromonas_bestiarum_S23_bc23__testmultiplegenomes.RAST.CDS.156 or Aeromonas_bestiarum_S23_bc23__testmultiplegenomes.RAST.CDS.157

131. L-proline transport in via proton symport
   H+ [cytosol_0] + L-Proline [cytosol_0] -> H+ [extracellular_0] + L-Proline [extracellular_0]
   Genes: Aeromonas_bestiarum_S23_bc23__testmultiplegenomes.RAST.CDS.3342

132. Lysine/Cadaverine antiporter (periplasm)
   L-Lysine [extracellular_0] + H+ [extracellular_0] + Cadaverine [cytosol_0] <-> L-Lysine [cytosol_0] + H+ [cytosol_0] + Cadaverine [extracellular_0]
   Genes: Aeromonas_bestiarum_S23_bc23__testmultiplegenomes.RAST.CDS.2476

133. L lysine transport out via proton antiport reversible
   L-Lysine [cytosol_0] + H+ [extracellular_0] <-> L-Lysine [extracellular_0] + H+ [cytosol_0]
   Genes: Aeromonas_bestiarum_S23_bc23__testmultiplegenomes.RAST.CDS.3528 or Aeromonas_bestiarum_S23_bc23__testmultiplegenomes.RAST.CDS.2616 or Aeromonas_bestiarum_S23_bc23__testmultiplegenomes.RAST.CDS.3750 or Aeromonas_bestiarum_S23_bc23__testmultiplegenomes.RAST.CDS.2137 or Aeromonas_bestiarum_S23_bc23__testmultiplegenomes.RAST.CDS.4435 or Aeromonas_bestiarum_S23_bc23__testmultiplegenomes.RAST.CDS.4434

134. ATP phosphohydrolase polar amino acid importing, EC 3.6.3.21
   H2O [cytosol_0] + ATP [cytosol_0] + L-Lysine [extracellular_0] -> ADP [cytosol_0] + Phosphate [cytosol_0] + L-Lysine [cytosol_0] + H+ [cytosol_0]
   Genes: Aeromonas_bestiarum_S23_bc23__testmultiplegenomes.RAST.CDS.1135 or Aeromonas_bestiarum_S23_bc23__testmultiplegenomes.RAST.CDS.1899

135. Na plus glutamate symport
   L-Glutamate [extracellular_0] + Na+ [extracellular_0] <-> L-Glutamate [cytosol_0] + Na+ [cytosol_0]
   Genes: Aeromonas_bestiarum_S23_bc23__testmultiplegenomes.RAST.CDS.165 or Aeromonas_bestiarum_S23_bc23__testmultiplegenomes.RAST.CDS.3401

136. GLUt2
   L-Glutamate [cytosol_0] + H+ [cytosol_0] -> L-Glutamate [extracellular_0] + H+ [extracellular_0]
   Genes: Aeromonas_bestiarum_S23_bc23__testmultiplegenomes.RAST.CDS.1535

137. nonpolar amino acid transporting ATPase, EC 3.6.3.22
   H2O [cytosol_0] + ATP [cytosol_0] + L-Leucine [extracellular_0] -> ADP [cytosol_0] + Phosphate [cytosol_0] + H+ [cytosol_0] + L-Leucine [cytosol_0]
   Genes: Aeromonas_bestiarum_S23_bc23__testmultiplegenomes.RAST.CDS.3755 or Aeromonas_bestiarum_S23_bc23__testmultiplegenomes.RAST.CDS.3753 or Aeromonas_bestiarum_S23_bc23__testmultiplegenomes.RAST.CDS.3758 or Aeromonas_bestiarum_S23_bc23__testmultiplegenomes.RAST.CDS.3757 or Aeromonas_bestiarum_S23_bc23__testmultiplegenomes.RAST.CDS.3752

138. L-leucine transport in via proton antiport (vacuolar)
   H+ [extracellular_0] + L-Leucine [cytosol_0] <-> H+ [cytosol_0] + L-Leucine [extracellular_0]
   Genes: Aeromonas_bestiarum_S23_bc23__testmultiplegenomes.RAST.CDS.2470

139. Branched chain amino acid:H+ symporter (Leucine)
   H+ [extracellular_0] + L-Leucine [extracellular_0] -> H+ [cytosol_0] + L-Leucine [cytosol_0]
   Genes: unknown gene

140. nonpolar amino acid transporting ATPase, EC 3.6.3.22
   H2O [cytosol_0] + ATP [cytosol_0] + L-Methionine [extracellular_0] -> ADP [cytosol_0] + Phosphate [cytosol_0] + L-Methionine [cytosol_0] + H+ [cytosol_0]
   Genes: (Aeromonas_bestiarum_S23_bc23__testmultiplegenomes.RAST.CDS.2802 and (Aeromonas_bestiarum_S23_bc23__testmultiplegenomes.RAST.CDS.912 or Aeromonas_bestiarum_S23_bc23__testmultiplegenomes.RAST.CDS.2803)) or Aeromonas_bestiarum_S23_bc23__testmultiplegenomes.RAST.CDS.2801

141. L-methionine transport out via proton antiport
   L-Methionine [cytosol_0] + H+ [extracellular_0] <-> L-Methionine [extracellular_0] + H+ [cytosol_0]
   Genes: Aeromonas_bestiarum_S23_bc23__testmultiplegenomes.RAST.CDS.2470

142. L-methionine reversible transport via proton symport
   L-Methionine [extracellular_0] + H+ [extracellular_0] -> L-Methionine [cytosol_0] + H+ [cytosol_0]
   Genes: unknown gene

143. zinc transport via ABC system, EC 3.A.1.15.-, 7.2.2.s
   H2O [cytosol_0] + ATP [cytosol_0] + Zn2+ [extracellular_0] -> ADP [cytosol_0] + Phosphate [cytosol_0] + Zn2+ [cytosol_0] + H+ [cytosol_0]
   Genes: Aeromonas_bestiarum_S23_bc23__testmultiplegenomes.RAST.CDS.4312 or Aeromonas_bestiarum_S23_bc23__testmultiplegenomes.RAST.CDS.4310 or Aeromonas_bestiarum_S23_bc23__testmultiplegenomes.RAST.CDS.4311

144. ZN2t4
   Zn2+ [cytosol_0] + H+ [extracellular_0] + K+ [extracellular_0] <-> Zn2+ [extracellular_0] + H+ [cytosol_0] + K+ [cytosol_0]
   Genes: Aeromonas_bestiarum_S23_bc23__testmultiplegenomes.RAST.CDS.3103

145. spermidine transport via ABC system, EC 3.6.3.31
   H2O [cytosol_0] + ATP [cytosol_0] + Spermidine [extracellular_0] -> ADP [cytosol_0] + Phosphate [cytosol_0] + H+ [cytosol_0] + Spermidine [cytosol_0]
   Genes: (Aeromonas_bestiarum_S23_bc23__testmultiplegenomes.RAST.CDS.3864 and Aeromonas_bestiarum_S23_bc23__testmultiplegenomes.RAST.CDS.3865 and Aeromonas_bestiarum_S23_bc23__testmultiplegenomes.RAST.CDS.3863) or Aeromonas_bestiarum_S23_bc23__testmultiplegenomes.RAST.CDS.4237 or Aeromonas_bestiarum_S23_bc23__testmultiplegenomes.RAST.CDS.4240 or Aeromonas_bestiarum_S23_bc23__testmultiplegenomes.RAST.CDS.4239 or Aeromonas_bestiarum_S23_bc23__testmultiplegenomes.RAST.CDS.4238

146. spermidine transport in via proton antiport
   H+ [extracellular_0] + Spermidine [cytosol_0] <-> H+ [cytosol_0] + Spermidine [extracellular_0]
   Genes: Aeromonas_bestiarum_S23_bc23__testmultiplegenomes.RAST.CDS.4502 or Aeromonas_bestiarum_S23_bc23__testmultiplegenomes.RAST.CDS.4501

147. Pantothenate sodium symporter (periplasm)
   PAN [extracellular_0] + Na+ [extracellular_0] <-> PAN [cytosol_0] + Na+ [cytosol_0]
   Genes: Aeromonas_bestiarum_S23_bc23__testmultiplegenomes.RAST.CDS.180

148. Pantothenate reversible transport via proton symport
   H+ [cytosol_0] + PAN [cytosol_0] -> PAN [extracellular_0] + H+ [extracellular_0]
   Genes: unknown gene

149. Mg2 plus importing ATPase, EC 3.6.3.2, 7.2.2.m
   H2O [cytosol_0] + ATP [cytosol_0] + Mg [extracellular_0] -> ADP [cytosol_0] + Phosphate [cytosol_0] + H+ [cytosol_0] + Mg [cytosol_0]
   Genes: unknown gene

150. magnesium transport in/out via permease (no H+), EC 1.A.35.-.-
   Mg [cytosol_0] <-> Mg [extracellular_0]
   Genes: Aeromonas_bestiarum_S23_bc23__testmultiplegenomes.RAST.CDS.1666 or Aeromonas_bestiarum_S23_bc23__testmultiplegenomes.RAST.CDS.3204

151. nonpolar amino acid transporting ATPase, EC 3.6.3.22
   H2O [cytosol_0] + ATP [cytosol_0] + L-Isoleucine [extracellular_0] -> ADP [cytosol_0] + Phosphate [cytosol_0] + H+ [cytosol_0] + L-Isoleucine [cytosol_0]
   Genes: Aeromonas_bestiarum_S23_bc23__testmultiplegenomes.RAST.CDS.3755 or Aeromonas_bestiarum_S23_bc23__testmultiplegenomes.RAST.CDS.3753 or Aeromonas_bestiarum_S23_bc23__testmultiplegenomes.RAST.CDS.3758 or Aeromonas_bestiarum_S23_bc23__testmultiplegenomes.RAST.CDS.3757 or Aeromonas_bestiarum_S23_bc23__testmultiplegenomes.RAST.CDS.3752

152. L-isoleucine transport in via proton antiport (vacuolar)
   H+ [extracellular_0] + L-Isoleucine [cytosol_0] <-> H+ [cytosol_0] + L-Isoleucine [extracellular_0]
   Genes: Aeromonas_bestiarum_S23_bc23__testmultiplegenomes.RAST.CDS.2470

153. Branched chain amino acid:H+ symporter (Isoleucine)
   H+ [extracellular_0] + L-Isoleucine [extracellular_0] -> H+ [cytosol_0] + L-Isoleucine [cytosol_0]
   Genes: unknown gene

154. nonpolar amino acid transporting ATPase, EC 3.6.3.22
   H2O [cytosol_0] + ATP [cytosol_0] + L-Valine [extracellular_0] -> ADP [cytosol_0] + Phosphate [cytosol_0] + H+ [cytosol_0] + L-Valine [cytosol_0]
   Genes: Aeromonas_bestiarum_S23_bc23__testmultiplegenomes.RAST.CDS.3755 or Aeromonas_bestiarum_S23_bc23__testmultiplegenomes.RAST.CDS.3753 or Aeromonas_bestiarum_S23_bc23__testmultiplegenomes.RAST.CDS.3758 or Aeromonas_bestiarum_S23_bc23__testmultiplegenomes.RAST.CDS.3757 or Aeromonas_bestiarum_S23_bc23__testmultiplegenomes.RAST.CDS.3752

155. L-valine:proton antiport
   H+ [extracellular_0] + L-Valine [cytosol_0] <-> H+ [cytosol_0] + L-Valine [extracellular_0]
   Genes: Aeromonas_bestiarum_S23_bc23__testmultiplegenomes.RAST.CDS.2470

156. L-valine transport in via proton symport
   L-Valine [extracellular_0] + H+ [extracellular_0] -> H+ [cytosol_0] + L-Valine [cytosol_0]
   Genes: unknown gene